Pantoea.stewartii_model (LanCong07/maize): Amino Acid Metabolism
Organism: Pantoea stewartii
3 reactions.
The model file names no subsystems; reactions are grouped by the subsystem or pathway that their identifiers have in BiGG, VMH, KEGG or MetaCyc, so a group may be only a fragment of its pathway.

- H2O + Lysine-glutamine-glycine tripeptide => L-Glutamate + Glycine + L-Lysine in the cytosol. Aminopeptidase, no gene assigned.
- Glycine-glycine-glutamine tripeptide + H2O => L-Glutamine + 2 Glycine in the cytosol. Aminopeptidase, no gene assigned.
- S-Adenosyl-L-homocysteine + H+ + 5 Methyltetrahydropteroyltri L glutamate C25H36N8O12 <=> S-Adenosyl-L-methionine + Tetrahydropteroyltri L glutamate C24H34N8O12 in the cytosol. 5-methyltetrahydropteroyltriglutamate methyltransferase, no gene assigned.